Protein lipoylation via endogenous pathway in Rheinheimera riviphila

Class: Protein modification. Proteins placed by automatic annotation (unreviewed entries).

Sub-pathway: protein N(6)-(lipoyl)lysine from octanoyl-[acyl-carrier-protein]
Step 1 of 2: lipoyl(octanoyl) transferase (EC 2.3.1.181). Genes: lipB (EOE67_10605, A0A437QS83)
  octanoyl-[ACP] + L-lysyl-[protein] = N(6)-octanoyl-L-lysyl-[protein] + holo-[ACP] + H(+) [RHEA:17665]
Step 2 of 2: lipoyl synthase (EC 2.8.1.8). Genes: lipA (EOE67_10600, A0A437QS42)
  [[Fe-S] cluster scaffold protein carrying a second [4Fe-4S](2+) cluster] + N(6)-octanoyl-L-lysyl-[protein] + 2 oxidized [2Fe-2S]-[ferredoxin] + 2 S-adenosyl-L-methionine + 4 H(+) = [[Fe-S] cluster scaffold protein] + N(6)-[(R)-dihydrolipoyl]-L-lysyl-[protein] + 4 Fe(3+) + 2 hydrogen sulfide + 2 5'-deoxyadenosine + 2 L-methionine + 2 reduced [2Fe-2S]-[ferredoxin] [RHEA:16585]
